Ribosome 50S subunit in Allobacillus halotolerans BCRC 17939

Genome GCF_028743495.1 (Bacilli); 33 of 33 orthologous groups present.

- RplA, Ribosomal protein L1 (COG0081): PT602_RS13755 (WP_144163604.1, 231 aa)
- RplB, Ribosomal protein L2 (COG0090): PT602_RS13830 (WP_144163580.1, 277 aa)
- RplC, Ribosomal protein L3 (COG0087): PT602_RS13815 (WP_144163583.1, 208 aa)
- RplD, Ribosomal protein L4 (COG0088): PT602_RS13820 (WP_144163582.1, 207 aa)
- RplE, Ribosomal protein L5 (COG0094): PT602_RS00025 (WP_144163572.1, 179 aa)
- RplF, Ribosomal protein L6P/L9E (COG0097): PT602_RS00040 (WP_216687415.1, 178 aa)
- RplI, Ribosomal protein L9 (COG0359): PT602_RS13005 (WP_144163258.1, 148 aa)
- RplJ, Ribosomal protein L10 (COG0244): PT602_RS13760 (WP_144163605.1, 166 aa)
- RplK, Ribosomal protein L11 (COG0080): PT602_RS13750 (WP_144088732.1, 141 aa)
- RplL, Ribosomal protein L7/L12 (COG0222): PT602_RS13765 (WP_144163606.1, 120 aa)
- RplM, Ribosomal protein L13 (COG0102): PT602_RS00145 (WP_144088781.1, 145 aa)
- RplN, Ribosomal protein L14 (COG0093): PT602_RS00015 (WP_144163574.1, 122 aa)
- RplO, Ribosomal protein L15 (COG0200): PT602_RS00060 (WP_144088764.1, 146 aa)
- RplP, Ribosomal protein L16/L10AE (COG0197): PT602_RS13850 (WP_144163576.1, 144 aa)
- RplQ, Ribosomal protein L17 (COG0203): PT602_RS00110 (WP_144163559.1, 121 aa)
- RplR, Ribosomal protein L18 (COG0256): PT602_RS00045 (WP_144088761.1, 120 aa)
- RplS, Ribosomal protein L19 (COG0335): PT602_RS05170 (WP_144087713.1, 114 aa)
- RplT, Ribosomal protein L20 (COG0292): PT602_RS08155 (WP_216686857.1, 118 aa)
- RplU, Ribosomal protein L21 (COG0261): PT602_RS07825 (WP_144160567.1, 102 aa)
- RplV, Ribosomal protein L22 (COG0091): PT602_RS13840 (WP_144088750.1, 114 aa)
- RplW, Ribosomal protein L23 (COG0089): PT602_RS13825 (WP_144163581.1, 96 aa)
- RplX, Ribosomal protein L24 (COG0198): PT602_RS00020 (WP_144163573.1, 103 aa)
- RplY, Ribosomal protein L25 (general stress protein Ctc) (COG1825): PT602_RS13440 (WP_144163304.1, 212 aa)
- RpmA, Ribosomal protein L27 (COG0211): PT602_RS07815 (WP_144087585.1, 96 aa)
- RpmB, Ribosomal protein L28 (COG0227): PT602_RS05040 (WP_144159537.1, 62 aa)
- RpmC, Ribosomal protein L29 (COG0255): PT602_RS00005 (WP_144088753.1, 65 aa)
- RpmD, Ribosomal protein L30/L7E (COG1841): PT602_RS00055 (WP_144163568.1, 60 aa)
- RpmE, Ribosomal protein L31 (COG0254): PT602_RS11485 (WP_144089048.1, 81 aa)
- RpmF, Ribosomal protein L32 (COG0333): PT602_RS04790 (WP_144159674.1, 57 aa)
- RpmG, Ribosomal protein L33 (COG0267): PT602_RS07080 (WP_144087458.1, 49 aa), PT602_RS13735 (WP_144163601.1, 48 aa)
- RpmH, Ribosomal protein L34 (COG0230): PT602_RS13105 (WP_144163239.1, 44 aa)
- RpmI, Ribosomal protein L35 (COG0291): PT602_RS08160 (WP_144160758.1, 65 aa)
- RpmJ, Ribosomal protein L36 (COG0257): PT602_RS00090 (WP_144088770.1, 37 aa)
